One subsystem of AGORA2 Eubacterium pyruvativorans KHPC4, a genome-scale metabolic model of Eubacterium pyruvativorans KHPC4, version 2.01: 12 reactions and 18 genes.

1. 5-Aminopentanoate:lipoate oxidoreductase (cyclizing), EC 1.4.1.12, 1.21.4.1
   5-Aminopentanoate + Lipoate <-> dihydrolipoate + H+ + D-proline  (cytosol)
   Genes: BM268_RS08520 or (BM268_RS08515 or BM268_RS08530 or BM268_RS08535 or BM268_RS08510) or (BM268_RS08530 or BM268_RS08510 or BM268_RS08535 or BM268_RS08515)
   MetaNetX MNXR7652

2. proline racemase, EC 5.1.1.4
   L-proline <-> D-proline  (cytosol)
   Genes: BM268_RS08555
   MetaNetX MNXR5681

3. 5-deoxyadenosine nuclosidase
   5-Deoxyadenosine + H2O -> 5-deoxyribose + Adenine  (cytosol)

4. acetylornithine transaminase, EC 2.6.1.11
   N(2)-acetyl-L-ornithine + 2-Oxoglutarate <-> 2-acetamido-5-oxopentanoate + L-glutamate  (cytosol)
   Genes: BM268_RS00890 or BM268_RS00110
   MetaNetX MNXR30610

5. ornithine transacetylase, EC 2.3.1.35
   N(2)-acetyl-L-ornithine + L-glutamate <-> N-acetyl-L-glutamate(2-) + Ornithine  (cytosol)
   Genes: BM268_RS03295
   MetaNetX MNXR32051

6. acetylglutamate kinase, EC 2.7.2.8
   N-acetyl-L-glutamate(2-) + ATP -> N-acetyl-L-gamma-glutamyl phosphate(3-) + ADP  (cytosol)
   Genes: BM268_RS03290
   MetaNetX MNXR382

7. ornithine cyclodeaminase, EC 4.3.1.12
   Ornithine -> Ammonium + L-proline  (cytosol)
   Genes: BM268_RS00520
   MetaNetX MNXR83536

8. L-ProlineNADP+ 5-oxidoreductase, EC 1.5.1.2
   NADP+ + L-proline <-> 1-Pyrroline-5-carboxylate + 2 H+ + NADPH  (cytosol)
   Genes: BM268_RS06610
   MetaNetX MNXR7299

9. L-ProlineNAD+ 5-Oxidoreductase, EC 1.5.1.2, 1.5.99.8
   NAD+ + L-proline -> 1-Pyrroline-5-carboxylate + 2 H+ + NADH  (cytosol)
   Genes: BM268_RS06610
   Rhea 14108; KEGG R01248; MetaNetX MNXR102303

10. allophanate hydrolase, EC 3.5.1.54
   Allophanate + H2O + 3 H+ -> 2 CO2 + 2 Ammonium  (cytosol)
   Genes: unknown gene and BM268_RS02290
   MetaNetX MNXR81667

11. L-Erythro-4-Hydroxyglutamate:2-Oxoglutarate Aminotransferase, EC 2.6.1.1
   2-Oxoglutarate + erythro-4-hydroxy-L-glutamate(1-) -> 4-hydroxy-2-oxoglutarate(2-) + L-glutamate  (cytosol)
   Genes: BM268_RS04875 or BM268_RS07515 or BM268_RS01380 or BM268_RS04820
   MetaNetX MNXR33771

12. 5-Methylthioribose-1-Phosphate Isomerase, EC 5.3.1.23
   5-Methylthio-5-deoxy-D-ribose 1-phosphate <-> 5-Methylthio-5-deoxy-D-ribulose 1-phosphate  (cytosol)
   Genes: BM268_RS02105
   Rhea 19992; KEGG R04420; MetaNetX MNXR101759

Subsystem: Arginine and proline metabolism